MapMan bin: Phytohormone action > jasmonic acid > conjugation and degradation > jasmonoyl-amino acid hydroxylase
Species: Zostera marina
Database: MapMan bin assignment (PLAZA 5.0)
Identifier: 11.7.3.4
Parent bin: Phytohormone action > jasmonic acid > conjugation and degradation

Genes assigned to this bin (4):
Zosma02g13150, Zosma04g01860, Zosma04g01880, Zosma04g01900
